L-homoserine biosynthesis in Saccharina japonica
Subsystem of sjapgem S.japonica carotenoid curated, a genome-scale metabolic model of Saccharina japonica. It holds 3 reactions and 7 genes.

1. aspartate semialdehyde dehydrogenase (ASPARTATE-SEMIALDEHYDE-DEHYDROGENASE-RXN)
   L-aspartate-semialdehyde + phosphate + NADP+ <-> L-aspartyl-4-phosphate + NADPH + H+  (cytosol)
   Genes: SJ08677

2. aspartate kinase (ASPARTATEKIN-RXN)
   L-aspartate + ATP <-> L-aspartyl-4-phosphate + ADP  (cytosol)
   Genes: (SJ22223) or (SJ09366) or (SJ10093) or (SJ06433)

3. homoserine dehydrogenase (HOMOSERDEHYDROG-RXN)
   L-aspartate-semialdehyde + H+ + NAD(P)H -> NAD(P)+ + L-homoserine  (cytosol)
   Genes: (SJ20686) or (SJ22223) or (SJ16019)

Genes: SJ08677, SJ22223, SJ09366, SJ10093, SJ06433, SJ20686, SJ16019